Proteasomal Pup-dependent pathway in Kribbella capetownensis

Class: Protein degradation. Proteins placed by automatic annotation (unreviewed entries).

Other members. Genes: prcB (E0H75_24565, A0A4R0JL77), pup (E0H75_24570, A0A4R0JPN7), pafA (E0H75_41905, A0A4V2M451), prcA (E0H75_24560, A0A4V2M7K3)
